Organism: Calamus simplicifolius
Source: MapMan bin assignment (PLAZA 5.0)

Genes assigned to this bin (2):
- CALSI_Maker00035818
- CALSI_Maker00038651

MapMan bin: Cellular respiration > oxidative phosphorylation > NADH dehydrogenase complex > non-core modules > beta subcomplex > component NDUFB8
Identifier: 2.4.1.4.2.6
Parent bin: Cellular respiration > oxidative phosphorylation > NADH dehydrogenase complex > non-core modules > beta subcomplex
